# Predicted complex DNMT3A-DNMT3B-PCDHA1-PCDHA4 and others
Organism: Homo sapiens
Complex Portal accession: CPX-13228

Components:
TCL1A (T-cell leukemia/lymphoma protein 1A, UniProt P56279)
DNMT3B (DNA (cytosine-5)-methyltransferase 3B, UniProt Q9UBC3)
PCDHA4 (Protocadherin alpha-4, UniProt Q9UN74)
PCDHA1 (Protocadherin alpha-1, UniProt Q9Y5I3)
DNMT3A (DNA (cytosine-5)-methyltransferase 3A, UniProt Q9Y6K1)

hu.MAP: huMAP3_04785.1
Evidence: machine learning method evidence used in automatic assertion (ECO:0008004)